Phosphatidylcholine biosynthesis in Caenorhabditis remanei

Class: Phospholipid metabolism. Proteins placed by automatic annotation (unreviewed entries).

Other members. Genes: CRE_00518 (E3LCM5), CRE_20717 (E3MFK1), CRE_20718 (E3MFK2), FL82_16134 (A0A260ZBM7), FL82_01430 (A0A261B951)
